# Tryptophan metabolism - Saccharothrix isguenensis
KEGG pathway sisg00380
Organism: Saccharothrix isguenensis (Prokaryotes > Bacteria > Actinomycetota > Saccharothrix)
The steps and any description are KEGG's general ones. This genome's genes are matched to them by orthology.
Only part of this genome's gene assignments is listed here.
Class: Metabolism > Amino acid metabolism

## Reactions
  3-Hydroxyanthranilate => Cinnavalininate. 2 3-Hydroxyanthranilate + 4 Oxygen <=> Cinnavalininate + 2 Superoxide + 2 Hydrogen peroxide + 2 H+ (R02670, EC 1.11.1.21). Catalysed by catalase-peroxidase: katG (ACRAKI_09795).
  2-Oxoadipate => Glutaryl-CoA. 2-Oxoadipate + CoA + NAD+ <=> Glutaryl-CoA + CO2 + NADH + H+ (R01933, EC 1.2.1.-). Catalysed by dihydrolipoyl dehydrogenase: lpdA (ACRAKI_07530), lpdA (ACRAKI_31080).
